fructan biosynthesis

Organism: Brachypodium distachyon
Source: BrachyCyc Gramene table (computationally predicted pathway/genome database)

Identifier: PWY-822
Pathway class: Polysaccharide Biosynthesis
Linked pathways: sucrose -> Sucrose Biosynthesis
Evidence in the reference record: computational

Summary (from the reference record of this pathway):
Fructans are soluble linear or branched polymers of fructose that have β-2,1- or β-2,6-linkage. They are among a few abundant storage carbohydrates in plants and are accumulated in roots, tubers, bulbs, stems, leaves, and seeds. In addition to their function as storage carbohydrates, fructans may have functions involved in drought and cold tolerance, and osmoregulation. Fructans are synthesized from sucrose in the vacuole. The initial synthesis of oligofructans requires a sucrose:sucrose fructosyltransferase. The oligofructans are then served as the acceptor in fructosyl transferring during the synthesis of fructan polymers. Synthesis of the linear polymerfructans (G-F-Fn or Fm-F-G-F-Fn) requires a fructan: fructan fructosyltransferase. Synthesis of branched fructans requires a sucrose:fructan fructosyltransferase.

Steps:
1. 2 sucrose => 1-kestotriose + D-glucopyranose (EC 2.4.1.99; RXN-1781)
   enzyme: hydrolase activity, acting on glycosyl bonds, encoded by BRADI1G52210
   enzyme: hydrolase activity, hydrolyzing O-glycosyl compounds, encoded by BRADI3G00910, BRADI5G16900
2. 1-kestotriose + sucrose => 1,6-kestotetraose + D-glucopyranose (EC 2.4.1.10; RXN-1804)
   no enzyme is linked to this step in the database
3. 1-kestotriose + sucrose => 6G-kestotriose + sucrose (EC 2.4.1; RXN-1802)
   no enzyme is linked to this step in the database
   follows step 1
4. 2 1-kestotriose => 1,1-kestotetraose + sucrose (EC 2.4.1.100; RXN-1801)
   no enzyme is linked to this step in the database
   follows step 1
5. sucrose + sucrose => 6-kestotriose + D-glucopyranose (EC 2.4.1.10; RXN-1803)
   no enzyme is linked to this step in the database

Genes (3): BRADI1G52210, BRADI3G00910, BRADI5G16900
